D-alanine biosynthesis in Flavobacterium frigoris

Class: Amino-acid biosynthesis. Proteins placed by automatic annotation (unreviewed entries).

Sub-pathway: D-alanine from L-alanine
Step 1 of 1: alanine racemase (EC 5.1.1.1). Genes: SAMN05444355_11144 (A0A1H9NQE9), SAMN05444355_11244 (A0A1H9P316)
  L-alanine = D-alanine [RHEA:20249]
